Cytoskeleton organisation > microfilament network > actin polymerisation > profilin actin nucleation protein
Cucumis sativus L., MapMan bin assignment (PLAZA 5.0)

Identifier: 20.2.2.3
Parent bin: Cytoskeleton organisation > microfilament network > actin polymerisation

Genes assigned to this bin (3):
- CsaV3_2G001780
- CsaV3_2G001790
- CsaV3_3G023480
